A KEGG organism pathway
Organism: Bombyx mori (domestic silkworm) (Eukaryotes > Animals > Insects > Lepidoptera)
The steps and any description are KEGG's general ones. This genome's genes are matched to them by orthology.

## Reactions
* cis-4-Hydroxy-D-proline => 1-Pyrroline-4-hydroxy-2-carboxylate. cis-4-Hydroxy-D-proline + Oxygen <=> 1-Pyrroline-4-hydroxy-2-carboxylate + Hydrogen peroxide (R04221, EC 1.4.3.3). Catalysed by D-amino-acid oxidase: Daao2 (101737245).
* D-Ornithine => 5-Amino-2-oxopentanoic acid. D-Ornithine + H2O + Oxygen <=> 5-Amino-2-oxopentanoic acid + Ammonia + Hydrogen peroxide (R02457, EC 1.4.3.3). Catalysed by D-amino-acid oxidase: Daao2.
* D-Arginine => 5-Guanidino-2-oxopentanoate. D-Arginine + H2O + Oxygen <=> 5-Guanidino-2-oxopentanoate + Ammonia + Hydrogen peroxide (R02923, EC 1.4.3.3). Catalysed by D-amino-acid oxidase: Daao2.
* D-Aspartate => Oxaloacetate. D-Aspartate + H2O + Oxygen <=> Oxaloacetate + Ammonia + Hydrogen peroxide (R00359, EC 1.4.3.1). Catalysed by D-aspartate oxidase: Daao1 (101746741).
* D-Glutamine => D-Glutamate. D-Glutamine + H2O <=> D-Glutamate + Ammonia (R01579, EC 3.5.1.2). Catalysed by glutaminase: GLS (101738857).
* D-Proline => 1-Pyrroline-2-carboxylate. D-Proline + Oxygen <=> 1-Pyrroline-2-carboxylate + Hydrogen peroxide (R02894, EC 1.4.3.3). Catalysed by D-amino-acid oxidase: Daao2.

Name of this pathway: D-Amino acid metabolism - Bombyx mori (domestic silkworm)
KEGG pathway bmor00470
Class: Metabolism > Metabolism of other amino acids
